Organism: Mesocricetus auratus. Proteins placed by automatic annotation (unreviewed entries).

Member: glycine hydroxymethyltransferase (EC 2.1.2.1). Genes: Shmt2 (A0A1U7QV54)
  (6R)-5,10-methylene-5,6,7,8-tetrahydrofolate + glycine + H2O = (6S)-5,6,7,8-tetrahydrofolate + L-serine [RHEA:15481]
Member: methylenetetrahydrofolate reductase (NADPH) (EC 1.5.1.53); methylenetetrahydrofolate reductase [NAD(P)H] (EC 1.5.1.20). Genes: Mthfr (A0A1U7R216)
  (6S)-5-methyl-5,6,7,8-tetrahydrofolate + NADP(+) = (6R)-5,10-methylene-5,6,7,8-tetrahydrofolate + NADPH + H(+) [RHEA:19817]

Pathway: tetrahydrofolate interconversion (one-carbon metabolism) in Mesocricetus auratus.
